One subsystem of AGORA2 Bifidobacterium ruminantium DSM 6489, a genome-scale metabolic model of Bifidobacterium ruminantium DSM 6489, version 2.01: 20 reactions and 11 genes.

reaction | equation | compartment | EC | gene rule | PMID
(R)-2,3-Dihydroxy-3-methylpentanoate:NADP+ oxidoreductase | (R)-2,3-Dihydroxy-3-methylpentanoate + NADP+ <=> (R)-3-Hydroxy-3-methyl-2-oxopentanoate + H+ + NADPH | cytosol | 1.1.1.86 | (g.239970.CDS.1239 or g.239970.CDS.1695) or (g.239970.CDS.1695 or g.239970.CDS.1239) | -
(S)-2-Aceto-2-hydroxybutanoate isomerase | (S)-2-Aceto-2-hydroxybutanoate <=> (R)-3-Hydroxy-3-methyl-2-oxopentanoate | cytosol | 1.1.1.86, 5.4.99.3 | (g.239970.CDS.1239 or g.239970.CDS.1695) or (g.239970.CDS.1695 or g.239970.CDS.1239) | -
dihydroxy-acid dehydratase (2,3-dihydroxy-3-methylbutanoate) | (R)-2,3-Dihydroxy-3-methylbutanoate => 3-methyl-2-oxobutanoate + H2O | cytosol | 4.2.1.9 | g.239970.CDS.614 | -
3-methyl-2-oxobutanoate synthase | 3-Carboxy-3-hydroxy-4-methylpentanoate + CoA + H+ <=> 3-methyl-2-oxobutanoate + Acetyl-CoA + H2O | cytosol | 2.3.3.13, 4.1.3.12 | g.239970.CDS.1171 | -
Valine Transaminase | 2-Oxoglutarate + L-valine <=> 3-methyl-2-oxobutanoate + L-glutamate | cytosol | 2.6.1.42, 2.6.1.6 | g.239970.CDS.106 | -
Isoleucine Transaminase | 2-Oxoglutarate + L-isoleucine <=> 3-methyl-2-oxopentanoate + L-glutamate | cytosol | 2.6.1.42 | g.239970.CDS.106 | -
2-oxoisovalerate dehydrogenase (acylating; 3-methyl-2-oxopentanoate) | 3-methyl-2-oxopentanoate + CoA + NAD+ => 2-methylbutanoyl-CoA(4-) + CO2 + NADH | cytosol | 1.2.1.25 | - | -
Leucine Transaminase | 2-Oxoglutarate + L-leucine <=> 4-methyl-2-oxopentanoate + L-glutamate | cytosol | 2.6.1.42, 2.6.1.6, 2.6.1.67 | g.239970.CDS.106 | -
2-oxoisovalerate dehydrogenase (acylating; 4-methyl-2-oxopentaoate) | 4-methyl-2-oxopentanoate + CoA + NAD+ <=> CO2 + Isovaleryl-CoA + NADH | cytosol | 1.2.1.25 | - | -
Dihydroxy-acid dehydratase (2,3-dihydroxy-3-methylpentanoate) | (R)-2,3-Dihydroxy-3-methylpentanoate => 3-methyl-2-oxopentanoate + H2O | cytosol | 4.2.1.9 | g.239970.CDS.614 | -
3-isopropylmalate dehydrogenase (EC 1.1.1.85) | 3-Carboxy-2-hydroxy-4-methylpentanoate + NAD+ <=> 3-Carboxy-4-methyl-2-oxopentanoate + H+ + NADH | cytosol | 1.1.1.85 | g.239970.CDS.199 or g.239970.CDS.199 | -
2-Oxo-4-methyl-3-carboxypentanoate decarboxylation | 3-Carboxy-4-methyl-2-oxopentanoate + H+ => 4-methyl-2-oxopentanoate + CO2 | cytosol | 1.1.1.85 | g.239970.CDS.199 | -
3-isopropylmalate dehydratase | 3-Carboxy-2-hydroxy-4-methylpentanoate <=> 2-Isopropylmaleate + H2O | cytosol | 4.2.1.33 | g.239970.CDS.1717 or g.239970.CDS.1436 or (g.239970.CDS.1717 and g.239970.CDS.1436) | -
2-isopropylmalate hydratase | 2-Isopropylmaleate + H2O <=> 3-Carboxy-3-hydroxy-4-methylpentanoate | cytosol | 4.2.1.33 | g.239970.CDS.1717 or g.239970.CDS.1436 or (g.239970.CDS.1436 and g.239970.CDS.1717) | -
ketol-acid reductoisomerase (2,3-dihydroxy-3-methylbutanoate) | (R)-2,3-Dihydroxy-3-methylbutanoate + NADP+ <=> (S)-2-Acetolactate + H+ + NADPH | cytosol | 1.1.1.86 | (g.239970.CDS.1239 or g.239970.CDS.1695) or (g.239970.CDS.1695 or g.239970.CDS.1239) | -
2-Acetolactate pyruvate-lyase (carboxylating) | (S)-2-Acetolactate + Thiamine diphosphate <=> Hydroxy ethyl Thiamin diphosphate + Pyruvate | cytosol | 2.2.1.6 | (g.239970.CDS.1259 or g.239970.CDS.1616) and g.239970.CDS.1379 | -
(S)-2-Aceto-2-hydroxybutanoate pyruvate-lyase (carboxylating) | 2-Oxobutanoate + Hydroxy ethyl Thiamin diphosphate <=> (S)-2-Aceto-2-hydroxybutanoate + Thiamine diphosphate | cytosol | 2.2.1.6 | g.239970.CDS.1379 and (g.239970.CDS.1259 or g.239970.CDS.1616) | -
pyruvatethiamin diphosphate acetaldehydetransferase | H+ + Pyruvate + Thiamine diphosphate => CO2 + Hydroxy ethyl Thiamin diphosphate | cytosol | 2.2.1.6 | (g.239970.CDS.1259 or g.239970.CDS.1616) and g.239970.CDS.1379 | -
(S)-2-Acetolactate isomerase | (S)-2-Acetolactate <=> 2-Oxo-3-hydroxyisovalerate | cytosol | 5.4.99.3, 1.1.1.86 | g.239970.CDS.1239 or g.239970.CDS.1695 | -
ketol-acid reductoisomerase (2,3-dihydroxy-3-methylbutanoate) | (R)-2,3-Dihydroxy-3-methylbutanoate + NADP+ <=> 2-Oxo-3-hydroxyisovalerate + H+ + NADPH | cytosol | 1.1.1.86 | (g.239970.CDS.1695 or g.239970.CDS.1239) or (g.239970.CDS.1239 or g.239970.CDS.1695) | -

Subsystem: Valine, leucine, and isoleucine metabolism